2019_23_04_Crypto_model (nhungpham1707/Cutaneo_GEM): TCA cycle
Organism: Cutaneotrichosporon curvatum
10 reactions and 15 genes.
The model file names no subsystems; reactions are grouped by the subsystem or pathway that their identifiers have in BiGG, VMH, KEGG or MetaCyc, so a group may be only a fragment of its pathway.

- coenzyme A + S(8)-succinyldihydrolipoamide -> dihydrolipoamide + succinyl-CoA in the [mitochondrion]. oxoglutarate dehydrogenase (dihydrolipoamide S-succinyltransferase), encoded by g3291.t1 and g1182.t1 and g3329.t1.
- ADP + phosphate + succinyl-CoA <-> ATP + coenzyme A + succinate in the [mitochondrion]. succinate-CoA ligase (ADP-forming), encoded by g2084.t1 and g6223.t1.
- FAD + succinate -> FADH2 + fumarate in the [mitochondrion]. fumarate reductase, encoded by g3369.t1 and g3018.t1 and g1198.t1 and g1198.t1.
- fumarate + H2O <-> (S)-malate in the [mitochondrion]. fumarase, encoded by g5273.t1.
- (S)-malate + NAD <-> NADH + oxaloacetate(2-) + H+ in the [mitochondrion]. malate dehydrogenase, encoded by g7650.t1.
- acetyl-CoA + oxaloacetate(2-) + H2O -> citrate(3-) + coenzyme A + H+ in the [mitochondrion]. citrate synthase, encoded by g846.t1 or g846.t1.
- citrate(3-) <-> cis-aconitate(3-) + H2O in the [mitochondrion]. citrate to cis-aconitate(3-), encoded by g5600.t1.
- cis-aconitate(3-) + H2O <-> isocitrate(3-) in the [mitochondrion]. cis-aconitate(3-) to isocitrate, encoded by g5600.t1.
- isocitrate(3-) + NAD <-> 2-oxoglutarate + carbon dioxide + NADH in the [mitochondrion]. isocitrate dehydrogenase (NAD+), encoded by g893.t1 and g5721.t1.
- isocitrate(3-) + NADP(+) <-> 2-oxoglutarate + carbon dioxide + NADPH in the [mitochondrion]. isocitrate dehydrogenase (NADP+), encoded by g4275.t1.

Genes: g5600.t1, g846.t1, g5273.t1, g3369.t1, g3018.t1, g1198.t1, g893.t1, g5721.t1, g4275.t1, g7650.t1, g3291.t1, g1182.t1, g3329.t1, g2084.t1, g6223.t1